Folate metabolism in Campylobacter coli YH501
Subsystem of AGORA2 Campylobacter coli YH501, a genome-scale metabolic model of Campylobacter coli YH501, version 2.01. It holds 19 reactions and 11 genes.

reaction | equation | compartment | EC | gene rule | PMID
ADCS: 4-amino-4-deoxychorismate synthase | chorismate + L-glutamine → 4-amino-4-deoxychorismate + L-glutamate | cytosol | 2.6.1.85 | Campylobacter_coli_YH501__.RAST.CDS.888 or Campylobacter_coli_YH501__.RAST.CDS.1411 or Campylobacter_coli_YH501__.RAST.CDS.889 | -
ADCL: 4-aminobenzoate synthase | 4-amino-4-deoxychorismate → 4-Aminobenzoate + proton + Pyruvate | cytosol | 4.1.3.38 | Campylobacter_coli_YH501__.RAST.CDS.889 | -
DHPS: dihydropteroate synthase | 2-Amino-4-hydroxy-6-hydroxymethyl-7,8-dihydropteridine + 4-Aminobenzoate → Dihydropteroate + Water | cytosol | 2.5.1.15 | Campylobacter_coli_YH501__.RAST.CDS.506 | -
DHFS: dihydrofolate synthase | ATP + Dihydropteroate + L-glutamate → ADP + 7,8-Dihydrofolate + proton + hydrogenphosphate | cytosol | 6.3.2.12 | Campylobacter_coli_YH501__.RAST.CDS.708 and Campylobacter_coli_YH501__.RAST.CDS.708 | -
DHFOR2: dihydrofolate reductase | 7,8-Dihydrofolate + Nicotinamide adenine dinucleotide phosphate ⇌ Folate + Nicotinamide adenine dinucleotide phosphate - reduced | cytosol | 1.5.1.3 | Campylobacter_coli_YH501__.RAST.CDS.506 | -
DHFR: Dihydrofolate Reductase | 7,8-Dihydrofolate + proton + Nicotinamide adenine dinucleotide phosphate - reduced ⇌ Nicotinamide adenine dinucleotide phosphate + 5,6,7,8-Tetrahydrofolate | cytosol | 1.5.1.3 | Campylobacter_coli_YH501__.RAST.CDS.506 | -
FPGS_tm: TetrahydrofolateL-glutamate gamma-ligase (ADP-forming) | ATP + L-glutamate + 5,6,7,8-Tetrahydrofolate → ADP + proton + hydrogenphosphate + Tetrahydrofolyl-[Glu](2) | cytosol | 6.3.2.17 | Campylobacter_coli_YH501__.RAST.CDS.708 and Campylobacter_coli_YH501__.RAST.CDS.708 | -
FOLD3: dihydropteroate synthase | 2-Amino-4-hydroxy-6-hydroxymethyl-7,8-dihydropteridine diphosphate + 4-Aminobenzoate → Dihydropteroate + Diphosphate | cytosol | 2.5.1.15 | Campylobacter_coli_YH501__.RAST.CDS.506 | -
FPGS7: Folylpolyglutamate Synthetase (10Fthf) | 10-Formyltetrahydrofolate + ATP + 4 L-glutamate → 10-formyltetrahydrofolate-[Glu](5) + ADP + 3 Water + proton + hydrogenphosphate | cytosol | 6.3.2.17 | Campylobacter_coli_YH501__.RAST.CDS.708 and Campylobacter_coli_YH501__.RAST.CDS.708 | -
DHNPA: dihydroneopterin aldolase | Dihydroneopterin → 2-Amino-4-hydroxy-6-hydroxymethyl-7,8-dihydropteridine + glycolaldehyde | cytosol | 4.1.2.25 | Campylobacter_coli_YH501__.RAST.CDS.1401 | -
HPPK: 2-amino-4-hydroxy-6-hydroxymethyldihydropteridine diphosphokinase | 2-Amino-4-hydroxy-6-hydroxymethyl-7,8-dihydropteridine + ATP → 2-Amino-4-hydroxy-6-hydroxymethyl-7,8-dihydropteridine diphosphate + AMP + proton | cytosol | 2.7.6.3 | Campylobacter_coli_YH501__.RAST.CDS.65 | -
METFR: methylenetetrahydrofolate reductase NADPH2 | 5-Methyltetrahydrofolate + Nicotinamide adenine dinucleotide phosphate ⇌ 2 proton + 5,10-Methylenetetrahydrofolate + Nicotinamide adenine dinucleotide phosphate - reduced | cytosol | 1.5.1.20 | Campylobacter_coli_YH501__.RAST.CDS.592 | -
MTHFD: Methylenetetrahydrofolate Dehydrogenase (NADP) | 5,10-Methylenetetrahydrofolate + Nicotinamide adenine dinucleotide phosphate ⇌ 5,10-Methenyltetrahydrofolate + Nicotinamide adenine dinucleotide phosphate - reduced | cytosol | 1.5.1.5 | Campylobacter_coli_YH501__.RAST.CDS.947 and Campylobacter_coli_YH501__.RAST.CDS.947 | -
MTHFC: Methenyltetrahydrofolate Cyclohydrolase | Water + 5,10-Methenyltetrahydrofolate ⇌ 10-Formyltetrahydrofolate + proton | cytosol | 3.5.4.9 | Campylobacter_coli_YH501__.RAST.CDS.947 and Campylobacter_coli_YH501__.RAST.CDS.947 | -
FTHFD: formyltetrahydrofolate deformylase | 10-Formyltetrahydrofolate + Water → Formate + proton + 5,6,7,8-Tetrahydrofolate | cytosol | 3.5.1.10 | Campylobacter_coli_YH501__.RAST.CDS.1007 | -
r0120: GTP 7, 8-8, 9-Dihydrolase | GTP + Water → Formamidopyrimidine nucleoside triphosphate | cytosol | 3.5.4.16 | Campylobacter_coli_YH501__.RAST.CDS.1623 | -
r0775: Formamidopyrimidine Nucleoside Triphosphate 7, 8-8, 9-Dihydrolase | Formamidopyrimidine nucleoside triphosphate + Water → 2,5-Diaminopyrimidine nucleoside triphosphate + Formate + proton | cytosol | 3.5.4.16 | Campylobacter_coli_YH501__.RAST.CDS.1623 | -
r0777: GTP 7, 8-8, 9-Dihydrolase | 2,5-Diaminopyrimidine nucleoside triphosphate → 2,5-Diamino-6-(5-triphosphoryl-3,4-trihydroxy-2-oxopentyl)- amino-4-oxopyrimidine | cytosol | 3.5.4.16 | Campylobacter_coli_YH501__.RAST.CDS.1623 | -
r0708: 2-Amino-4-Hydroxy-6- (Erythro-1, 2, 3-Trihydroxypropyl) Dihydropteridine Triphosphate 7, 8-8, 9-Dihydrolase | 7,8-dihydroneopterin 3-triphosphate(4-) + Water → 2,5-Diamino-6-(5-triphosphoryl-3,4-trihydroxy-2-oxopentyl)- amino-4-oxopyrimidine | cytosol | 3.5.4.16 | Campylobacter_coli_YH501__.RAST.CDS.1623 | -